One subsystem of EMBL GEMs Janibacter terrae NBRC 107853, a genome-scale metabolic model of Janibacter terrae NBRC 107853: 5 reactions.
The model file names no subsystems; reactions are grouped by the subsystem or pathway that their identifiers have in BiGG, VMH, KEGG or MetaCyc, so a group may be only a fragment of its pathway.

reaction | equation | compartment | EC | gene rule | PMID
3,4DHBZt2 | 3,4-Dihydroxybenzoate [extracellular space] ⇌ 3,4-Dihydroxybenzoate [periplasm] | several | - | - | -
Arsenate transporter (extracellular to periplasm) | Arsenate [extracellular space] ⇌ Arsenate [periplasm] | several | - | - | -
4-hydroxyphenylacetate transport via diffusion (extracellular to periplasm) | 4-Hydroxyphenylacetate [extracellular space] ⇌ 4-Hydroxyphenylacetate [periplasm] | several | - | - | -
Protoheme transport irreversible out via diffusion (periplasm to extracellular) | Protoheme [periplasm] → Protoheme [extracellular space] | several | - | - | -
Uridine transport via diffusion (extracellular to periplasm) | Uridine [extracellular space] ⇌ Uridine [periplasm] | several | - | - | -

Subsystem: Transport, Outer Membrane